Thiamine diphosphate biosynthesis in Ascaris suum

Class: Cofactor biosynthesis. Proteins placed by automatic annotation (unreviewed entries).

Sub-pathway: thiamine diphosphate from thiamine
Step 1 of 1: thiamine diphosphokinase (EC 2.7.6.2). Genes: F1KYF0
  thiamine + ATP = thiamine diphosphate + AMP + H(+) [RHEA:11576]
